Carbon fixation pathways in prokaryotes in Methanosaeta thermophila (strain DSM 6194 / PT)
Subsystem of Path2Models BMID000000140760, a genome-scale metabolic model of Methanosaeta thermophila (strain DSM 6194 / PT). It holds 20 reactions and 39 genes.
The model assigns no subsystems; reactions are grouped by the KEGG pathway of their KEGG reaction, so a group may be only a fragment of its pathway. Arrows are two-way because the pipeline did not curate directions.

reaction | equation | compartment | EC | gene rule | PMID
(S)-malate hydro-lyase (fumarate-forming) | H2O + fumarate(2-) <-> (S)-malate | intracellular | 4.2.1.2 | MTHE_RS02820 or MTHE_RS02825 or MetaCyc_GHKI_564_MONOMER | -
(S)-malate:NAD+ oxidoreductase | H(+) + NADH(2-) + oxaloacetate <-> NAD(+) + (S)-malate | intracellular | 1.1.1.299, 1.1.1.37, 1.1.1.38 | - | -
5-methyltetrahydrofolate:NAD+ oxidoreductase | H(+) + NADH(2-) + (6R)-5,10-methylenetetrahydrofolate <-> 5-methyltetrahydrofolate(2-) + NAD(+) | intracellular | 1.5.1.20 | - | -
Tetrahydrofolate + Acetyl-CoA <=> 5-Methyltetrahydrofolate + CoA + CO | (6S)-5,6,7,8-tetrahydrofolate + acetyl-CoA(4-) <-> 5-methyltetrahydrofolate(2-) + CoA + carbon monoxide(1+) | intracellular | 2.3.1.169 | acsC or cdhD | -
carbon-monoxide,water:ferredoxin oxidoreductase | CO(2) + reduced ferredoxin <-> oxidized ferredoxin + H2O + carbon monoxide(1+) | intracellular | 1.2.7.4 | cooS or MTHE_RS06990 or cooS or cdhB or cdhA | -
pyruvate:ferredoxin 2-oxidoreductase (CoA-acetylating) | H(+) + CO(2) + reduced ferredoxin + acetyl-CoA(4-) <-> CoA + oxidized ferredoxin + pyruvate | intracellular | 1.2.7.-, 1.2.7.1 | MTHE_RS08615 or porA or MTHE_RS08625 or MTHE_RS08630 or MTHE_RS04700 or MetaCyc_GHKI_1697_MONOMER or MetaCyc_GHKI_1698_MONOMER | -
2-oxoglutarate:ferredoxin oxidoreductase (decarboxylating) | 2 H(+) + CO(2) + 2 reduced ferredoxin + succinyl-CoA(5-) <-> CoA + 2 oxidized ferredoxin + 2-oxoglutarate | intracellular | 1.2.7.3 | MTHE_RS04700 | -
Isocitrate:NADP+ oxidoreductase (decarboxylating) | CO(2) + 2-oxoglutarate + NADPH <-> NADP(+) + isocitrate(3-) | intracellular | 1.1.1.42 | MTHE_RS02810 | -
isocitrate hydro-lyase (cis-aconitate-forming) | H2O + cis-aconitate(3-) <-> isocitrate(3-) | intracellular | 4.2.1.3 | MTHE_RS01445 | -
5,10-methylenetetrahydrofolate:NADP+ oxidoreductase | (6R)-5,10-methylenetetrahydrofolate + NADP(+) <-> (6R)-5,10-methenyltetrahydrofolate + NADPH | intracellular | 1.5.1.5 | MTHE_RS06475 or MetaCyc_GHKI_1279_MONOMER | -
5,10-Methenyltetrahydrofolate 5-hydrolase (decyclizing) | H2O + (6R)-5,10-methenyltetrahydrofolate <-> H(+) + 10-formyltetrahydrofolate(2-) | intracellular | 3.5.4.9, 6.3.4.3 | MTHE_RS06475 or MetaCyc_GHKI_1279_MONOMER | -
Formate:tetrahydrofolate ligase (ADP-forming) | ATP + formate + (6S)-5,6,7,8-tetrahydrofolate <-> 10-formyltetrahydrofolate(2-) + ADP + phosphate | intracellular | 3.5.4.9, 6.3.4.3 | MTHE_RS07910 or purN or MetaCyc_GHKI_1279_MONOMER | -
formate:NADP+ oxidoreductase | formate + NADP(+) <-> CO(2) + NADPH | intracellular | 1.2.1.2, 1.2.1.43 | fdhF or fdhF or MetaCyc_GHKI_943_MONOMER or MetaCyc_GHKI_945_MONOMER or MetaCyc_GHKI_1378_MONOMER | -
Pyruvate:carbon-dioxide ligase (ADP-forming) | pyruvate + ATP + bicarbonate <-> H(+) + oxaloacetate + ADP + phosphate | intracellular | 6.4.1.1 | MTHE_RS04090 or oadA or MetaCyc_GHKI_815_MONOMER | -
ATP:pyruvate,water phosphotransferase | H2O + pyruvate + ATP <-> 2 H(+) + AMP + phosphoenolpyruvate + phosphate | intracellular | 2.7.9.2 | ppsA or MetaCyc_GHKI_1687_MONOMER | -
citrate hydro-lyase (cis-aconitate-forming) | H2O + cis-aconitate(3-) <-> citrate | intracellular | 4.2.1.3, 4.2.1.4 | MTHE_RS01445 or MetaCyc_GHKI_291_MONOMER | -
Acetyl-CoA:acetyl-CoA C-acetyltransferase | CoA + acetoacetyl-CoA(4-) <-> 2 acetyl-CoA(4-) | intracellular | 2.3.1.16, 2.3.1.9 | MTHE_RS07260 | -
Acetate:CoA ligase (AMP-forming) | diphosphate(3-) + AMP + acetyl-CoA(4-) <-> CoA + acetate + ATP | intracellular | 6.2.1.1 | MTHE_RS00810 or acs or acs or MetaCyc_GHKI_1228_MONOMER or MetaCyc_GHKI_1229_MONOMER or MetaCyc_GHKI_1230_MONOMER or MetaCyc_GHKI_1455_MONOMER | -
ATP:acetate phosphotransferase | acetyl phosphate(2-) + ADP <-> acetate + ATP | intracellular | 2.7.2.1, 2.7.2.15 | - | -
acetyl-CoA:phosphate acetyltransferase | CoA + acetyl phosphate(2-) <-> acetyl-CoA(4-) + phosphate | intracellular | 2.3.1.8 | - | -